Organism: Dysosmobacter welbionis. Proteins placed by automatic annotation (unreviewed entries).

Sub-pathway: L-leucine from 3-methyl-2-oxobutanoate
Step 2 of 4: 3-isopropylmalate dehydratase (EC 4.2.1.33). Genes: leuC (EIO64_03725, A0A4D7ALB1), leuD (EIO64_03720, A0A4D7AXV5)
  (2R,3S)-3-isopropylmalate = (2S)-2-isopropylmalate [RHEA:32287]
Step 3 of 4: 3-isopropylmalate dehydrogenase (EC 1.1.1.85). Genes: leuB (EIO64_03715, A0A4D7ALH9)
  (2R,3S)-3-isopropylmalate + NAD(+) = 4-methyl-2-oxopentanoate + CO2 + NADH [RHEA:32271]
Step 4 of 4: branched-chain-amino-acid transaminase (EC 2.6.1.42). Genes: EIO64_10875 (A0A4D7APV7)
  L-isoleucine + 2-oxoglutarate = (S)-3-methyl-2-oxopentanoate + L-glutamate [RHEA:24801]
  L-leucine + 2-oxoglutarate = 4-methyl-2-oxopentanoate + L-glutamate [RHEA:18321]
  L-valine + 2-oxoglutarate = 3-methyl-2-oxobutanoate + L-glutamate [RHEA:24813]

Pathway: L-leucine biosynthesis (amino-acid biosynthesis) in Dysosmobacter welbionis.
